Inorganic Ion Transport and Metabolism in Streptacidiphilus albus JL83
Subsystem of EMBL GEMs Streptacidiphilus albus JL83, a genome-scale metabolic model of Streptacidiphilus albus JL83. It holds 29 reactions and 25 genes.
The model file names no subsystems; reactions are grouped by the subsystem or pathway that their identifiers have in BiGG, VMH, KEGG or MetaCyc, so a group may be only a fragment of its pathway.

1. Chloride transport out via proton antiport (2:1) (periplasm)
   H+ [cytosol] + 2 Chloride [periplasm] => 2 Chloride [cytosol] + H+ [periplasm]
   Genes: WP_081982134.1

2. Glycosyl transferase
   Enterochelin + UDPglucose => H+ + UDP + Enterobactin monoglycosylated  (cytosol)
   Genes: WP_034089982.1 or WP_042439892.1

3. Glycosyl transferase
   UDPglucose + Enterobactin monoglycosylated => H+ + UDP + Salmochelin-S4  (cytosol)
   Genes: WP_034089982.1 or WP_042439892.1

4. FMNH2-dependent monooxygenase, EC 1.14.14.5
   Reduced FMN + Isethionic acid + O2 => FMN + Glycolaldehyde + H+ + H2O + Sulfite  (cytosol)
   Genes: WP_034087192.1

5. FMNH2-dependent monooxygenase (methanesulfonate), EC 1.14.14.5
   Reduced FMN + Methanesulfonate + O2 => Formaldehyde + FMN + H+ + H2O + Sulfite  (cytosol)
   Genes: WP_034087192.1

6. FMNH2-dependent monooxygenase (ethanesulfonate)
   Ethanesulfonate + Reduced FMN + O2 => Acetaldehyde + FMN + H+ + H2O + Sulfite  (cytosol)
   Genes: WP_034087192.1

7. FMNH2-dependent monooxygenase (butanesulfonate), EC 1.14.14.5
   Butanesulfonate + Reduced FMN + O2 => Butanal + FMN + H+ + H2O + Sulfite  (cytosol)
   Genes: WP_034087192.1

8. FMNH2-dependent monooxygenase (sulfoacetate)
   Reduced FMN + O2 + Sulfoacetate => FMN + Glyoxylate + H+ + H2O + Sulfite  (cytosol)
   Genes: WP_034087192.1

9. Iron (II) transport via ABC system (periplasm)
   ATP [cytosol] + H2O [cytosol] + Fe2+ [periplasm] => ADP [cytosol] + Fe2+ [cytosol] + H+ [cytosol] + Phosphate [cytosol]
   Genes: WP_034090260.1 or WP_052070157.1

10. Enterochelin transport (secretion periplasm)
   Enterochelin [periplasm] + H+ [periplasm] => H+ [cytosol] + Enterochelin [extracellular space]

11. Ferroxidase, EC 1.16.3.1
   4 Fe2+ + 4 H+ + O2 => 4 Fe3+ + 2 H2O  (periplasm)
   Genes: WP_042437109.1

12. Magnesium (Mg+2) ABC transporter (ubtake, periplasm), EC 3.6.3.2
   ATP [cytosol] + H2O [cytosol] + Magnesium [periplasm] => ADP [cytosol] + H+ [cytosol] + Magnesium [cytosol] + Phosphate [cytosol]
   Genes: WP_034091362.1

13. Manganese (Mn+2) transport out via proton antiport (periplasm)
   Mn2+ [cytosol] + H+ [periplasm] => H+ [cytosol] + Mn2+ [periplasm]
   Genes: WP_034087325.1 or WP_034091023.1

14. Sodium proton antiporter (H:NA is 2) (periplasm)
   Sodium [cytosol] + 2 H+ [periplasm] => 2 H+ [cytosol] + Sodium [periplasm]
   Genes: WP_081982522.1

15. Sodium transport out via proton antiport (cytoplasm to periplasm)
   Sodium [cytosol] + H+ [periplasm] => H+ [cytosol] + Sodium [periplasm]
   Genes: WP_034088584.1 or WP_034090836.1 or WP_081983220.1

16. Ammonia reversible transport (periplasm)
   Ammonium [periplasm] <=> Ammonium [cytosol]
   Genes: WP_063771491.1 or WP_081982177.1 (can also be spontaneous)

17. Nickle (Ni+2) transport out via proton antiport (periplasm)
   Nickel [cytosol] + H+ [periplasm] => H+ [cytosol] + Nickel [periplasm]
   Genes: WP_034087325.1 or WP_034091023.1

18. O2 transport via diffusion (periplasm)
   O2 [periplasm] <=> O2 [cytosol]
   Genes: none (spontaneous)

19. Phosphate reversible transport via symport (periplasm)
   H+ [periplasm] + Phosphate [periplasm] <=> H+ [cytosol] + Phosphate [cytosol]
   Genes: WP_034089169.1

20. Phosphate transport via ABC system (uptake, periplasm), EC 3.6.3.27
   ATP [cytosol] + H2O [cytosol] + Phosphate [periplasm] => ADP [cytosol] + H+ [cytosol] + 2 Phosphate [cytosol]
   Genes: WP_034089165.1 and WP_034089166.1 and WP_034089167.1 and WP_034090039.1

21. Salmochelin S4 transport secretion periplasm
   H+ [periplasm] + Salmochelin-S4 [periplasm] => H+ [cytosol] + Salmochelin-S4 [extracellular space]

22. Cobalt (Co+2) ABC transporter (periplasm)
   ATP [cytosol] + Co2+ [cytosol] + H2O [cytosol] => ADP [cytosol] + H+ [cytosol] + Phosphate [cytosol] + Co2+ [periplasm]
   Genes: WP_034091869.1

23. Cobalt II transport via ABC system periplasm I
   ATP [cytosol] + H2O [cytosol] + Co2+ [periplasm] => ADP [cytosol] + Co2+ [cytosol] + H+ [cytosol] + Phosphate [cytosol]

24. Cobalt (Co+2) transport out via proton antiport (periplasm)
   Co2+ [cytosol] + H+ [periplasm] => H+ [cytosol] + Co2+ [periplasm]
   Genes: WP_034087325.1 or WP_034091023.1

25. Cobalt transport in via permease (no H+)
   Co2+ [periplasm] => Co2+ [cytosol]

26. Potassium transport in via proton symport (periplasm)
   H+ [periplasm] + Potassium [periplasm] => H+ [cytosol] + Potassium [cytosol]
   Genes: WP_034090316.1 or WP_081982770.1

27. Potassium transport out via proton antiport (periplasm)
   Potassium [cytosol] + H+ [periplasm] => H+ [cytosol] + Potassium [periplasm]
   Genes: WP_034089291.1 or WP_081983220.1

28. Zinc (Zn+2) transport out via proton antiport (periplasm)
   Zinc [cytosol] + H+ [periplasm] => H+ [cytosol] + Zinc [periplasm]
   Genes: WP_034087325.1 or WP_034091023.1

29. Zinc transport in via permease (no H+)
   Zinc [periplasm] => Zinc [cytosol]